A KEGG organism pathway
Organism: Toxoplasma gondii (Eukaryotes > Protists > Alveolates > Apicomplexans)
Genes are placed on KEGG's reference pathway by orthology. The organism may not use every step.

[Reaction sequence 1 (genes listed for only part of it)]
(1) Propanoyl-CoA <=> Propenoyl-CoA. Propanoyl-CoA + Oxygen <=> Propenoyl-CoA + Hydrogen peroxide (R12356, EC 1.3.3.6). Catalysed by acyl-CoA oxidase: TGME49_247500 (7899263), TGME49_231900 (7899813), TGME49_315480 (7897741).
(2) Propenoyl-CoA <=> 3-Hydroxypropionyl-CoA. 3-Hydroxypropionyl-CoA <=> Propenoyl-CoA + H2O (R03045, EC 4.2.1.17). Catalysed by enoyl-CoA hydratase: TGME49_317705 (7898650).
(3) 3-Hydroxypropionyl-CoA <=> 3-Hydroxypropanoate. 3-Hydroxypropanoate + CoA <=> 3-Hydroxypropionyl-CoA + H2O (R03158, EC 3.1.2.4). Catalysed by 3-hydroxyisobutyryl-CoA hydrolase: TGME49_224090 (7898228).
(4) 3-Hydroxypropanoate <=> 3-Oxopropanoate. Reaction R01608. No gene is listed for this step.
(5) 3-Oxopropanoate => Acetyl-CoA. 3-Oxopropanoate + CoA + NAD+ <=> Acetyl-CoA + CO2 + NADH + H+ (R00705, EC 1.2.1.18, 1.2.1.27). Catalysed by malonate-semialdehyde dehydrogenase (acetylating) / methylmalonate-semialdehyde dehydrogenase: TGME49_311370 (7900520). Alternatively: 3-Oxopropanoate + CoA + NADP+ <=> Acetyl-CoA + CO2 + NADPH + H+ (R00706, EC 1.2.1.18). Catalysed by malonate-semialdehyde dehydrogenase (acetylating) / methylmalonate-semialdehyde dehydrogenase: TGME49_311370.

[Further reactions]
beta-Alanine => Pantothenate. ATP + (R)-Pantoate + beta-Alanine <=> AMP + Diphosphate + Pantothenate (R02473, EC 6.3.2.1). Catalysed by pantoate--beta-alanine ligase: TGME49_265870 (7893756).

[Compounds on the reference map, across all species]
Acetyl-CoA; L-Aspartate; Malonyl-CoA; beta-Alanine; Propanoyl-CoA; Uracil; L-Histidine; 3-Oxopropanoate; Spermidine; 4-Aminobutanoate; Malonate; Carnosine; 5,6-Dihydrouracil; 4-Aminobutyraldehyde; Spermine; Propynoate; Pantothenate; Propenoyl-CoA; 1,3-Diaminopropane; 3-Hydroxypropanoate; N-Acetyl-beta-alanine; beta-Alanyl-N(pi)-methyl-L-histidine; beta-Alanyl-CoA; 3-Ureidopropionate; D-4'-Phosphopantothenate; Quinolinate; beta-Alanyl-L-arginine; beta-Alanyl-L-lysine; 3-Aminopropanal; 3-Hydroxypropionyl-CoA; beta-Nitropropanoate; 3-Aminopropiononitrile

This pathway is beta-Alanine metabolism - Toxoplasma gondii.
KEGG pathway tgo00410
Class: Metabolism > Metabolism of other amino acids

[Related pathways]
Fatty acid biosynthesis; Pyrimidine metabolism; Alanine, aspartate and glutamate metabolism; Arginine and proline metabolism; Cyanoamino acid metabolism; Propanoate metabolism; Pantothenate and CoA biosynthesis
